Galactose metabolism in unclassified Prevotella (metagenomic species pangenome msp_1568)
Subsystem of Gut microbiome atlas model msp_1568, a genome-scale metabolic model of unclassified Prevotella (metagenomic species pangenome msp_1568). It holds 19 reactions.
The model file names no subsystems; reactions are grouped by the subsystem or pathway that their identifiers have in BiGG, VMH, KEGG or MetaCyc, so a group may be only a fragment of its pathway.

reaction | equation | compartment | EC | gene rule | PMID
UDPglucose 4-epimerase | UDP-glucose <=> UDP-galactose | cytosol | 5.1.3.2 | - | -
Galactosylglycerol galactohydrolase | H2O + Galactosylglycerol => Glycerol + Galactose | cytosol | 3.2.1.22 | - | -
ATP:D-galactose 1-phosphotransferase | ATP + Galactose => ADP + D-Galactose 1-phosphate | cytosol | 2.7.1.6 | - | -
1-alpha-D-Galactosyl-myo-inositol galactohydrolase | H2O + Galactinol => Galactose + L-Inositol | cytosol | 3.2.1.22 | - | -
Epimelibiose galactohydrolase | H2O + Epimelibiose => Galactose + D-Mannose | cytosol | 3.2.1.22 | - | -
Melibiitol galactohydrolase | H2O + Melibiitol => Galactose + Sorbitol | cytosol | 3.2.1.22 | - | -
ATP:D-tagatose-6-phosphate 1-phosphotransferase | ATP + D-Tagatose 6-phosphate => ADP + D-Tagatose 1,6-biphosphate | cytosol | 2.7.1.11, 2.7.1.144, 2.7.1.145, 2.7.1.56 | - | -
D-Tagatose 1,6-bisphosphate triosephosphate lyase | D-Tagatose 1,6-biphosphate <=> Glycerone-phosphate + Glyceraldehyde3-phosphate | cytosol | 4.1.2.40 | - | -
ITP:D-Tagatose 6-phosphate 1-phosphotransferase | ITP + D-Tagatose 6-phosphate <=> IDP + D-Tagatose 1,6-biphosphate | cytosol | 2.7.1.11 | - | -
CTP:D-Tagatose 6-phosphate 1-phosphotransferase | CTP + D-Tagatose 6-phosphate => CDP + D-Tagatose 1,6-biphosphate | cytosol | 2.7.1.11 | - | -
UTP:D-Tagatose 6-phosphate 1-phosphotransferase | UTP + D-Tagatose 6-phosphate => UDP + D-Tagatose 1,6-biphosphate | cytosol | 2.7.1.11 | - | -
a-galactosidase (stachyose) | H2O + Stachyose => Galactose + Melitose | cytosol | 3.2.1.22 | - | -
Raffinose galactohydrolase | H2O + Melitose => Sucrose + Galactose | cytosol | 3.2.1.22 | - | -
alpha-D-Glucoside glucohydrolase | H2O + Sucrose => D-Glucose + D-Fructose | cytosol | 3.2.1.20, 3.2.1.26, 3.2.1.48 | - | -
Raffinose fructohydrolase | H2O + Melitose => D-Fructose + Melibiose | cytosol | 3.2.1.26 | - | -
alpha-D-Glucoside glucohydrolase | H2O + Melibiose => D-Glucose + Galactose | cytosol | 3.2.1.20, 3.2.1.22 | - | -
Stachyose fructohydrolase | H2O + Stachyose => D-Fructose + Manninotriose | cytosol | 3.2.1.26 | - | -
rxn03838 | H2O + Manninotriose => Galactose + Melibiose | cytosol | 3.2.1.22 | - | -
Protein-N(pai)-phosphohistidine:sugar N(pai)-phosphotransferase | H+ + Dulcose + Protein N-pros-phosphohistidine => Galactitol 1-phosphate + Protein histidine | cytosol | 2.7.1.69 | - | -